Organism: Myripristis murdjan. Proteins placed by automatic annotation (unreviewed entries).

Sub-pathway: tetrahydrobiopterin from 7,8-dihydroneopterin triphosphate
Step 1 of 3: 6-pyruvoyltetrahydropterin synthase (EC 4.2.3.12). Genes: pts (A0A668AQW7)
  7,8-dihydroneopterin 3'-triphosphate = 6-pyruvoyl-5,6,7,8-tetrahydropterin + triphosphate + H(+) [RHEA:22048]

Pathway: tetrahydrobiopterin biosynthesis (cofactor biosynthesis) in Myripristis murdjan.
